Alpha-ribazole biosynthesis in Pyxidicoccus fallax

Class: Nucleoside biosynthesis. Proteins placed by automatic annotation (unreviewed entries).

Sub-pathway: alpha-ribazole from 5,6-dimethylbenzimidazole
Step 1 of 2: nicotinate-nucleotide--dimethylbenzimidazole phosphoribosyltransferase (EC 2.4.2.21). Genes: HG543_53680 (A0A848M0K1)
  5,6-dimethylbenzimidazole + nicotinate beta-D-ribonucleotide = alpha-ribazole 5'-phosphate + nicotinate + H(+) [RHEA:11196]
